D-alanine biosynthesis in Actinomyces graevenitzii C83

Class: Amino-acid biosynthesis. Proteins placed by automatic annotation (unreviewed entries).

Sub-pathway: D-alanine from L-alanine
Step 1 of 1: alanine racemase (EC 5.1.1.1). Genes: HMPREF0045_01578 (G9PH54)
  L-alanine = D-alanine [RHEA:20249]
